# Aminoacyl-tRNA biosynthesis - Thalassovita gelatinovora
KEGG pathway tgl00970
Organism: Thalassovita gelatinovora (Prokaryotes > Bacteria > Alphaproteobacteria > Thalassovita)
Derived from the reference map by orthology, which does not show that the pathway is active here.
Class: Genetic Information Processing > Translation

Reactions
L-Asparaginyl-tRNA(Asn) => L-Aspartyl-tRNA(Asn). L-Asparaginyl-tRNA(Asn) + L-Glutamate + Orthophosphate + ADP <=> L-Aspartyl-tRNA(Asn) + L-Glutamine + ATP + H2O (R04212, EC 6.3.5.6). Catalysed by aspartyl-tRNA(Asn)/glutamyl-tRNA(Gln) amidotransferase subunit A: gatA (HFZ77_07150), HFZ77_10600; aspartyl-tRNA(Asn)/glutamyl-tRNA(Gln) amidotransferase subunit B: gatB (HFZ77_04995); aspartyl-tRNA(Asn)/glutamyl-tRNA(Gln) amidotransferase subunit C: gatC (HFZ77_07155).
Glutaminyl-tRNA => L-Glutamyl-tRNA(Gln). Glutaminyl-tRNA + L-Glutamate + Orthophosphate + ADP <=> L-Glutamyl-tRNA(Gln) + L-Glutamine + ATP + H2O (R03905, EC 6.3.5.7). Catalysed by aspartyl-tRNA(Asn)/glutamyl-tRNA(Gln) amidotransferase subunit A: gatA, HFZ77_10600; aspartyl-tRNA(Asn)/glutamyl-tRNA(Gln) amidotransferase subunit B: gatB; aspartyl-tRNA(Asn)/glutamyl-tRNA(Gln) amidotransferase subunit C: gatC.
L-Glutamate => L-Glutamyl-tRNA(Glu). tRNA(Glu) + L-Glutamate + ATP <=> L-Glutamyl-tRNA(Glu) + Diphosphate + AMP (R05578, EC 6.1.1.17). Catalysed by glutamyl-tRNA synthetase: HFZ77_02130, HFZ77_07645.

Other genes on the map
HFZ77_06435: tRNA-Ala [K14218]
HFZ77_08825: tRNA-Ala [K14218]
HFZ77_09000: tRNA-Ala [K14218]
HFZ77_09955: tRNA-Ala [K14218]
HFZ77_02605: tRNA-Arg [K14219]
HFZ77_12845: tRNA-Arg [K14219]
HFZ77_15285: tRNA-Arg [K14219]
HFZ77_15730: tRNA-Arg [K14219]
HFZ77_03500: tRNA-Asn [K14220]
HFZ77_03995: tRNA-Asp [K14221]
HFZ77_04000: tRNA-Asp [K14221]
HFZ77_17920: tRNA-Cys [K14222]
HFZ77_01015: tRNA-Gln [K14223]
HFZ77_17525: tRNA-Glu [K14224]
HFZ77_17535: tRNA-Glu [K14224]
HFZ77_03590: tRNA-Gly [K14225]
HFZ77_05850: tRNA-Gly [K14225]
HFZ77_05855: tRNA-Gly [K14225]
HFZ77_06565: tRNA-Gly [K14225]
HFZ77_06185: tRNA-His [K14226]
HFZ77_06440: tRNA-Ile [K14227]
HFZ77_09005: tRNA-Ile [K14227]
HFZ77_09960: tRNA-Ile [K14227]
HFZ77_02255: tRNA-Leu [K14228]
HFZ77_03260: tRNA-Leu [K14228]
HFZ77_05880: tRNA-Leu [K14228]
HFZ77_11185: tRNA-Leu [K14228]
HFZ77_18395: tRNA-Leu [K14228]
HFZ77_10720: tRNA-Lys [K14229]
HFZ77_00435: tRNA-Ile [K14230]
HFZ77_06395: tRNA-Met [K14230]
HFZ77_09270: tRNA-Met [K14230]
HFZ77_16460: tRNA-Phe [K14231]
HFZ77_02230: tRNA-Pro [K14232]
HFZ77_03700: tRNA-Pro [K14232]
HFZ77_12305: tRNA-Pro [K14232]
HFZ77_00930: tRNA-Ser [K14233]
HFZ77_01655: tRNA-Ser [K14233]
HFZ77_15220: tRNA-Ser [K14233]
HFZ77_18535: tRNA-Ser [K14233]
HFZ77_05845: tRNA-Thr [K14234]
HFZ77_06525: tRNA-Thr [K14234]
HFZ77_11330: tRNA-Thr [K14234]
HFZ77_13370: tRNA-Trp [K14235]
HFZ77_04345: tRNA-Tyr [K14236]
HFZ77_04005: tRNA-Val [K14237]
HFZ77_04035: tRNA-Val [K14237]
HFZ77_09065: tRNA-Val [K14237]
